Organism: Aliiroseovarius halocynthiae. Proteins placed by automatic annotation (unreviewed entries).

Member: apolipoprotein N-acyltransferase (EC 2.3.1.269). Genes: lnt (FIL88_01085, A0A545SYF0)
  N-terminal S-1,2-diacyl-sn-glyceryl-L-cysteinyl-[lipoprotein] + a glycerophospholipid = N-acyl-S-1,2-diacyl-sn-glyceryl-L-cysteinyl-[lipoprotein] + a 2-acyl-sn-glycero-3-phospholipid + H(+) [RHEA:48228]

Pathway: lipoprotein biosynthesis (N-acyl transfer) (protein modification) in Aliiroseovarius halocynthiae.
